Siroheme biosynthesis in Thermoanaerobacterium saccharolyticum JW/SL-YS485

Class: Porphyrin-containing compound metabolism. Proteins placed by automatic annotation (unreviewed entries).

Sub-pathway: sirohydrochlorin from precorrin-2
Step 1 of 1: precorrin-2 dehydrogenase (EC 1.3.1.76). Genes: Tsac_1653 (I3VVW4)
  precorrin-2 + NAD(+) = sirohydrochlorin + NADH + 2 H(+) [RHEA:15613]
